Biotin metabolism in Bacteroides propionicigenes
Subsystem of 2834112.3 (emmamglass/ProbioticsAndWomensHealth), a genome-scale metabolic model of Bacteroides propionicigenes. It holds 7 reactions and 7 genes.
The model file names no subsystems; reactions are grouped by the subsystem or pathway that their identifiers have in BiGG, VMH, KEGG or MetaCyc, so a group may be only a fragment of its pathway.
The model names genes by KEGG entries, such as bun:Bun01g_14860. These are probably homologs, not this organism's own genes.

- BIOT + ATP => Biotinyl-5-AMP + PPi in the cytosol. Biotin:CoA ligase (AMP-forming) (EC 6.2.1.11, 6.3.4.10, 6.3.4.11), encoded by bun:Bun01g_14860.
- Apo-[carboxylase] + Biotinyl-5-AMP <=> Holo-[carboxylase] + AMP + 2 H+ in the cytosol. Biotinyl-5'-AMP:apo-[carboxylase] ligase (AMP-forming) (EC 6.3.4.10, 6.3.4.11, 6.3.4.15), encoded by bun:Bun01g_14860.
- S-Adenosyl-L-methionine + Malonyl-CoA <=> Malonyl-CoA methyl ester + S-Adenosyl-homocysteine in the cytosol. S-Adenosyl-L-Methionine:Malonyl-Coa O-Methyltransferase (EC 2.1.1.197), encoded by bis:DXK01_014820.
- Pimeloyl-CoA + L-Alanine + H+ <=> 8-Amino-7-oxononanoate + CoA + CO2 in the cytosol. 6-Carboxyhexanoyl-Coa:L-Alanine C-Carboxyhexanoyltransferase (Decarboxylating) (EC 2.3.1.47), encoded by bhl:Bache_2093 or bhf:C3V43_03605.
- 8-Amino-7-oxononanoate + S-Adenosyl-L-methionine <=> 7-8-Diaminononanoate + S-Adenosyl-4-methylthio-2-oxobutanoate in the cytosol. 7,8-diaminonanoate transaminase (EC 2.6.1.62), encoded by bcae:A4V03_11300.
- ATP + CO2 + 7-8-Diaminononanoate => Dethiobiotin + ADP + Phosphate + 3 H+ in the cytosol. 7,8-Diaminononanoate:carbon-dioxide cyclo-ligase (EC 6.3.3.3), encoded by bhl:Bache_2090.
- O-[S-(6-methoxycarbonylhexanoyl)pantetheine-4'-phosphoryl]-L-serine(1-) residue + H2O <=> 7-Hydroxy-7-oxoheptanoyl-[acyl-carrier protein] + Methanol in the cytosol. Pimelyl-[Acyl-Carrier Protein] Methyl Ester Hydrolase (EC 3.1.1.85), encoded by bhl:Bache_2092.

Genes: bun:Bun01g_14860, bis:DXK01_014820, bcae:A4V03_11300, bhl:Bache_2093, bhf:C3V43_03605, bhl:Bache_2090, bhl:Bache_2092